Organism: Zea mays HP301
Source: MaizeGDB_E2P2_HP301 E2P2 pathway table (computationally predicted pathway/genome database)

Steps:
1. S-adenosyl-L-methionine + (E)-caffeoyl-CoA => H+ + feruloyl-CoA + S-adenosyl-L-homocysteine (EC 2.1.1.104)
   enzyme: caffeoyl-CoA O-methyltransferase, encoded by Zm00027ab102370, Zm00027ab202780, Zm00027ab202790, Zm00027ab267830, Zm00027ab276580, Zm00027ab380260, Zm00027ab422620
2. feruloyl-CoA + 2-oxoglutarate + dioxygen => 6'-hydroxyferuloyl-CoA + succinate + CO2 (EC 1.14.11)
   no enzyme is linked to this step in the database
3. 6'-hydroxyferuloyl-CoA => scopoletin + coenzyme A (spontaneous)

Genes (7): Zm00027ab102370, Zm00027ab202780, Zm00027ab202790, Zm00027ab267830, Zm00027ab276580, Zm00027ab380260, Zm00027ab422620

This is the pathway scopoletin biosynthesis

Identifier: PWY-6792
Pathway class: Coumarins Biosynthesis
Linked pathways: (E)-caffeoyl-CoA -> phenylpropanoid biosynthesis
Evidence in the reference record: experimental
References: PMID 18547395

Summary (from the reference record of this pathway):
Scopoletin (7-hydroxy-6-methoxy coumarin) is a hydroxycoumarin. It is found in a number of plant species including Arabidopsis, cassava, sweet potato, sunflower, cotton and tobacco [PMID 19004461, 18547395]. Scopoletin is thought to be involved in plant defense responses. In tobacco, accumulation of scopoletin was shown to strongly correlate with tobacco mosaic virus-induced localized acquired resistance [PMID 12060240]. Scopoletin was indicated to have many pharmacological effects as well, such as antidepressant [PMID 20599906], anti-arthritic [PMID 21078410], anti-gastro-esophageal inflammatory [PMID 21163341], potential in ameliorate insulin resistance [PMID 20886413], and potential in treatment of hypertriglyceridemia [PMID 17786283]. In addition, it was also shown to have antitermite activity [PMID 20563628]. The biosynthesis pathway leading to scopoletin in plants is still largely unclear. Genetic and biochemical evidence in Arabidopsis supports that, in this plant, scopoletin is derived from feruloyl-CoA, not ferulate [PMID 18547395] as previously thought. A 2-oxoglutarate-dependent dioxygenase is responsible for the ortho-hydroxylation of feruloyl-CoA, an important branch point from lignin biosynthesis. Ortho-hydroxylation of the feruloyl-CoA aromatic ring is followed by trans-cis isomerization of the side chain, and subsequent lactonization to close the ring and yield scopoletin. The mechanism of the E-Z isomerization step in the biosynthesis of coumarins varies between genera or even species, for being either light-dependent photoisomerization or light-independent enzyme catalyzed isomerization [PMID 19004461]. It is not clear what mechanism is involved in the above depicted scopoletin biosynthesis pathway in Arabidopsis.
